Lipid IV(A) biosynthesis in Simiduia agarivorans SA1 = DSM 21679

Class: Glycolipid biosynthesis. Proteins placed by automatic annotation (unreviewed entries).

Sub-pathway: lipid IV(A) from (3R)-3-hydroxytetradecanoyl-[acyl-carrier-protein] and UDP-N-acetyl-alpha-D-glucosamine
Step 1 of 6: acyl-[acyl-carrier-protein]--UDP-N-acetylglucosamine O-acyltransferase (EC 2.3.1.129). Genes: lpxA (M5M_05265, K4KJS3), lpxA (M5M_05260, K4KWG5)
  a (3R)-hydroxyacyl-[ACP] + UDP-N-acetyl-alpha-D-glucosamine = a UDP-3-O-[(3R)-3-hydroxyacyl]-N-acetyl-alpha-D-glucosamine + holo-[ACP] [RHEA:67812]
Step 2 of 6: UDP-3-O-acyl-N-acetylglucosamine deacetylase (EC 3.5.1.108). Genes: lpxC (M5M_17840, K4KNW7)
  a UDP-3-O-[(3R)-3-hydroxyacyl]-N-acetyl-alpha-D-glucosamine + H2O = a UDP-3-O-[(3R)-3-hydroxyacyl]-alpha-D-glucosamine + acetate [RHEA:67816]
Step 4 of 6: UDP-2,3-diacylglucosamine diphosphatase (EC 3.6.1.54). Genes: lpxH (M5M_00465, K4KGK6)
  UDP-2-N,3-O-bis[(3R)-3-hydroxytetradecanoyl]-alpha-D-glucosamine + H2O = 2-N,3-O-bis[(3R)-3-hydroxytetradecanoyl]-alpha-D-glucosaminyl 1-phosphate + UMP + 2 H(+) [RHEA:25213]
Step 6 of 6: tetraacyldisaccharide 4'-kinase (EC 2.7.1.130). Genes: lpxK (M5M_01445, K4KEZ6)
  a lipid A disaccharide + ATP = a lipid IVA + ADP + H(+) [RHEA:67840]
